One subsystem of EMBL GEMs Williamsia sterculiae CPCC 203464, a genome-scale metabolic model of Williamsia sterculiae CPCC 203464: 6 reactions and 7 genes.
The model file names no subsystems; reactions are grouped by the subsystem or pathway that their identifiers have in BiGG, VMH, KEGG or MetaCyc, so a group may be only a fragment of its pathway.

- ATP + Coenzyme A + Hexadecanoate (n-C16:0) => AMP + Palmitoyl-CoA (n-C16:0CoA) + Diphosphate in the cytosol. Fatty acid  CoA ligase  hexadecanoate (EC 6.2.1.3), encoded by WP_076476587.1 or WP_076478068.1 or WP_076481657.1 or WP_076482457.1 or WP_076482943.1 or WP_083709257.1.
- ATP + Coenzyme A + Hexadecenoate (n-C16:1) => AMP + Hexadecenoyl-CoA (n-C16:1CoA) + Diphosphate in the cytosol. Fatty acid  CoA ligase  hexadecenoate, encoded by WP_076476587.1 or WP_076481657.1 or WP_083709257.1.
- ATP + Coenzyme A + Octadecanoate (n-C18:0) => AMP + Diphosphate + Stearoyl-CoA (n-C18:0CoA) in the cytosol. Fatty acid  CoA ligase  octadecanoate (EC 6.2.1.3), encoded by WP_083709257.1.
- ATP + Coenzyme A + Octadecenoate (n-C18:1) => AMP + Octadecenoyl-CoA (n-C18:1CoA) + Diphosphate in the cytosol. Fatty acid  CoA ligase  octadecenoate, encoded by WP_076476587.1 or WP_076481657.1 or WP_076482290.1 or WP_083709257.1.
- ATP + Coenzyme A + Arachidic acid => AMP + Diphosphate + Arachidyl coenzyme A in the cytosol. Fatty-acid--CoA ligase, encoded by WP_083709257.1.
- ATP + Coenzyme A + Octanoate (n-C8:0) => AMP + Octanoyl-CoA (n-C8:0CoA) + Diphosphate in the cytosol. Fatty-acid--CoA ligase (octanoate) (EC 6.2.1.3), encoded by WP_076478068.1 or WP_083709257.1.

Genes: WP_076476587.1, WP_076478068.1, WP_076481657.1, WP_076482457.1, WP_076482943.1, WP_083709257.1, WP_076482290.1

Subsystem: Fatty acid activation